IMP biosynthesis via de novo pathway in Pelagovum pacificum

Class: Purine metabolism. Proteins placed by automatic annotation (unreviewed entries).

Sub-pathway: IMP from 5-formamido-1-(5-phospho-D-ribosyl)imidazole-4-carboxamide
Step 1 of 1: IMP cyclohydrolase (EC 3.5.4.10); phosphoribosylaminoimidazolecarboxamide formyltransferase (EC 2.1.2.3). Genes: purH (FHY64_10805, A0A5C5GG51)
  IMP + H2O = 5-formamido-1-(5-phospho-D-ribosyl)imidazole-4-carboxamide [RHEA:18445]
  (6R)-10-formyltetrahydrofolate + 5-amino-1-(5-phospho-beta-D-ribosyl)imidazole-4-carboxamide = 5-formamido-1-(5-phospho-D-ribosyl)imidazole-4-carboxamide + (6S)-5,6,7,8-tetrahydrofolate [RHEA:22192]

Sub-pathway: N(1)-(5-phospho-D-ribosyl)glycinamide from 5-phospho-alpha-D-ribose 1-diphosphate
Step 1 of 2: amidophosphoribosyltransferase (EC 2.4.2.14). Genes: purF (FHY64_05645, A0A5C5GFL3)
  5-phospho-beta-D-ribosylamine + L-glutamate + diphosphate = 5-phospho-alpha-D-ribose 1-diphosphate + L-glutamine + H2O [RHEA:14905]
Step 2 of 2: phosphoribosylamine--glycine ligase (EC 6.3.4.13). Genes: purD (FHY64_07785, A0A5C5GEK6)
  5-phospho-beta-D-ribosylamine + glycine + ATP = N(1)-(5-phospho-beta-D-ribosyl)glycinamide + ADP + phosphate + H(+) [RHEA:17453]

Sub-pathway: N(2)-formyl-N(1)-(5-phospho-D-ribosyl)glycinamide from N(1)-(5-phospho-D-ribosyl)glycinamide (10-formyl THF route)
Step 1 of 1: phosphoribosylglycinamide formyltransferase 1 (EC 2.1.2.2). Genes: purN (FHY64_04825, A0A5C5GD56)
  N(1)-(5-phospho-beta-D-ribosyl)glycinamide + (6R)-10-formyltetrahydrofolate = N(2)-formyl-N(1)-(5-phospho-beta-D-ribosyl)glycinamide + (6S)-5,6,7,8-tetrahydrofolate + H(+) [RHEA:15053]

Sub-pathway: 5-amino-1-(5-phospho-D-ribosyl)imidazole from N(2)-formyl-N(1)-(5-phospho-D-ribosyl)glycinamide
Step 1 of 2: phosphoribosylformylglycinamidine synthase (EC 6.3.5.3). Genes: purS (FHY64_00600, A0A5C5GAX5), purL (FHY64_01930, A0A5C5GB92)
  N(2)-formyl-N(1)-(5-phospho-beta-D-ribosyl)glycinamide + L-glutamine + ATP + H2O = 2-formamido-N(1)-(5-O-phospho-beta-D-ribosyl)acetamidine + L-glutamate + ADP + phosphate + H(+) [RHEA:17129]
Step 1 of 2: phosphoribosylformylglycinamidine synthase (EC 6.3.5.3); glutaminase (EC 3.5.1.2). Genes: purQ (FHY64_00620, A0A5C5GAL5)
  N(2)-formyl-N(1)-(5-phospho-beta-D-ribosyl)glycinamide + L-glutamine + ATP + H2O = 2-formamido-N(1)-(5-O-phospho-beta-D-ribosyl)acetamidine + L-glutamate + ADP + phosphate + H(+) [RHEA:17129]
  L-glutamine + H2O = L-glutamate + NH4(+) [RHEA:15889]
Step 2 of 2: phosphoribosylformylglycinamidine cyclo-ligase (EC 6.3.3.1). Genes: purM (FHY64_04830, A0A5C5GF84)
  2-formamido-N(1)-(5-O-phospho-beta-D-ribosyl)acetamidine + ATP = 5-amino-1-(5-phospho-beta-D-ribosyl)imidazole + ADP + phosphate + H(+) [RHEA:23032]

Sub-pathway: 5-amino-1-(5-phospho-D-ribosyl)imidazole-4-carboxylate from 5-amino-1-(5-phospho-D-ribosyl)imidazole (N5-CAIR route)
Step 1 of 2: 5-(carboxyamino)imidazole ribonucleotide synthase (EC 6.3.4.18). Genes: purK (FHY64_10245, A0A5C5GHN9)
  5-amino-1-(5-phospho-beta-D-ribosyl)imidazole + hydrogencarbonate + ATP = 5-carboxyamino-1-(5-phospho-D-ribosyl)imidazole + ADP + phosphate + 2 H(+) [RHEA:19317]
Step 2 of 2: 5-(carboxyamino)imidazole ribonucleotide mutase (EC 5.4.99.18). Genes: purE (FHY64_10240, A0A5C5GJK1)
  5-carboxyamino-1-(5-phospho-D-ribosyl)imidazole + H(+) = 5-amino-1-(5-phospho-D-ribosyl)imidazole-4-carboxylate [RHEA:13193]

Sub-pathway: 5-amino-1-(5-phospho-D-ribosyl)imidazole-4-carboxamide from 5-amino-1-(5-phospho-D-ribosyl)imidazole-4-carboxylate
Step 1 of 2: phosphoribosylaminoimidazolesuccinocarboxamide synthase (EC 6.3.2.6). Genes: purC (FHY64_00595, A0A5C5GCX1)
  5-amino-1-(5-phospho-D-ribosyl)imidazole-4-carboxylate + L-aspartate + ATP = (2S)-2-[5-amino-1-(5-phospho-beta-D-ribosyl)imidazole-4-carboxamido]succinate + ADP + phosphate + 2 H(+) [RHEA:22628]
Step 2 of 2: adenylosuccinate lyase (EC 4.3.2.2). Genes: FHY64_04740 (A0A5C5GCX5)
  (2S)-2-[5-amino-1-(5-phospho-beta-D-ribosyl)imidazole-4-carboxamido]succinate = 5-amino-1-(5-phospho-beta-D-ribosyl)imidazole-4-carboxamide + fumarate [RHEA:23920]
  N(6)-(1,2-dicarboxyethyl)-AMP = fumarate + AMP [RHEA:16853]

Sub-pathway: formate from 10-formyl-5,6,7,8-tetrahydrofolate
Step 1 of 1: formyltetrahydrofolate deformylase (EC 3.5.1.10). Genes: purU (FHY64_08435, A0A5C5GIN7)
  (6R)-10-formyltetrahydrofolate + H2O = (6S)-5,6,7,8-tetrahydrofolate + formate + H(+) [RHEA:19833]
